Pathway: Vitamin B6 metabolism - Pseudomonas shahriarae
KEGG pathway pshh00750
Organism: Pseudomonas shahriarae (Prokaryotes > Bacteria > other Gammaproteobacteria > Pseudomonas)
Genes are placed on KEGG's reference pathway by orthology. The organism may not use every step.
Class: Metabolism > Metabolism of cofactors and vitamins

[Pyridoxal phosphate biosynthesis, erythrose-4P => pyridoxal-P (module M00124, complete in this genome)]
Step 1: D-Erythrose 4-phosphate <=> 4-Phospho-D-erythronate. D-Erythrose 4-phosphate + NAD+ + H2O <=> 4-Phospho-D-erythronate + NADH + H+ (R01825, EC 1.2.1.72). Catalysed by D-erythrose 4-phosphate dehydrogenase: epd (HU773_026075).
Step 2: 4-Phospho-D-erythronate <=> 2-Oxo-3-hydroxy-4-phosphobutanoate. 4-Phospho-D-erythronate + NAD+ <=> 2-Oxo-3-hydroxy-4-phosphobutanoate + NADH + H+ (R04210, EC 1.1.1.290). Catalysed by erythronate-4-phosphate dehydrogenase: pdxB (HU773_019650).
Step 3: 2-Oxo-3-hydroxy-4-phosphobutanoate <=> O-Phospho-4-hydroxy-L-threonine. O-Phospho-4-hydroxy-L-threonine + 2-Oxoglutarate <=> 2-Oxo-3-hydroxy-4-phosphobutanoate + L-Glutamate (R05085, EC 2.6.1.52). Catalysed by phosphoserine aminotransferase: serC (HU773_009885).
Step 4: O-Phospho-4-hydroxy-L-threonine => 2-Amino-3-oxo-4-phosphonooxybutyrate. O-Phospho-4-hydroxy-L-threonine + NAD+ <=> 2-Amino-3-oxo-4-phosphonooxybutyrate + NADH + H+ (R05681, EC 1.1.1.262). Catalysed by 4-hydroxythreonine-4-phosphate dehydrogenase: pdxA (HU773_025445).
Step 5: 2-Amino-3-oxo-4-phosphonooxybutyrate => 3-Amino-2-oxopropyl phosphate. 2-Amino-3-oxo-4-phosphonooxybutyrate <=> 3-Amino-2-oxopropyl phosphate + CO2 (R07406, EC 1.1.1.262). Catalysed by 4-hydroxythreonine-4-phosphate dehydrogenase: pdxA.
Step 6: 3-Amino-2-oxopropyl phosphate => Pyridoxine phosphate. 3-Amino-2-oxopropyl phosphate + 1-Deoxy-D-xylulose 5-phosphate <=> Pyridoxine phosphate + Orthophosphate + 2 H2O (R05838, EC 2.6.99.2). Catalysed by pyridoxine 5-phosphate synthase: pdxJ (HU773_022600).
Step 7: Pyridoxine phosphate => Pyridoxal phosphate. Pyridoxine phosphate + Oxygen <=> Hydrogen peroxide + Pyridoxal phosphate (R00278, EC 1.4.3.5). Catalysed by pyridoxamine 5'-phosphate oxidase: pdxH (HU773_006965), pdxH (HU773_012570).

[Further reactions]
- O-Phospho-4-hydroxy-L-threonine => 4-Hydroxy-L-threonine. O-Phospho-4-hydroxy-L-threonine + H2O <=> 4-Hydroxy-L-threonine + Orthophosphate (R05086, EC 4.2.3.1). Catalysed by threonine synthase: thrC (HU773_006380).
- Pyridoxal => Pyridoxal phosphate. ATP + Pyridoxal <=> ADP + Pyridoxal phosphate (R00174, EC 2.7.1.35). Catalysed by pyridoxine kinase: pdxY (HU773_000725).
- Pyridoxine <=> Pyridoxal. Pyridoxine + Oxygen <=> Pyridoxal + Hydrogen peroxide (R01711, EC 1.4.3.5). Catalysed by pyridoxamine 5'-phosphate oxidase: pdxH.
- Pyridoxine => Pyridoxine phosphate. ATP + Pyridoxine <=> ADP + Pyridoxine phosphate (R01909, EC 2.7.1.35). Catalysed by pyridoxine kinase: pdxY.
- Pyridoxamine phosphate => Pyridoxal phosphate. Pyridoxamine phosphate + H2O + Oxygen <=> Pyridoxal phosphate + Ammonia + Hydrogen peroxide (R00277, EC 1.4.3.5). Catalysed by pyridoxamine 5'-phosphate oxidase: pdxH.
- Pyridoxamine <=> Pyridoxal. Pyridoxamine + H2O + Oxygen <=> Pyridoxal + Ammonia + Hydrogen peroxide (R01710, EC 1.4.3.5). Catalysed by pyridoxamine 5'-phosphate oxidase: pdxH.
- Pyridoxamine => Pyridoxamine phosphate. ATP + Pyridoxamine <=> ADP + Pyridoxamine phosphate (R02493, EC 2.7.1.35). Catalysed by pyridoxine kinase: pdxY.

[Modules complete in this genome]
- Pyridoxal phosphate biosynthesis, erythrose-4P => pyridoxal-P (M00124)
